# Vesicle trafficking > post-Golgi trafficking > clathrin coated vesicle (CCV) machinery > CCV accessory factor activities > adaptor protein (ECA1/2)

Organism: Brassica napus
Source: MapMan bin assignment (PLAZA 5.0)

Genes assigned to this bin (19):
- C05p12950
- A02p08660
- C09p02170
- C09p49030
- C09p30380
- C02p14500
- A06p44260
- A02p32190
- A10p14590
- C07p32210
- A10p01670
- A06p10950
- A08p37480
- A09p02080
- C05p01670
- A09p23540
- A09p68390
- C08p00410
- C02p49770

Identifier: 22.3.1.8.2
Parent bin: Vesicle trafficking > post-Golgi trafficking > clathrin coated vesicle (CCV) machinery > CCV accessory factor activities
